Organism: Lactuca sativa
Source: MapMan bin assignment (PLAZA 5.0)

Citrate synthase (1):
Lsat_1_v5_gn_8_31881

Aconitase (3):
Lsat_1_v5_gn_2_75441, Lsat_1_v5_gn_7_92181, Lsat_1_v5_gn_9_93860

Isocitrate lyase (1):
Lsat_1_v5_gn_8_128420

Malate synthase (1):
Lsat_1_v5_gn_5_13501

Peroxisomal NAD-dependent malate dehydrogenase (2):
Lsat_1_v5_gn_3_85260, Lsat_1_v5_gn_9_114521

Acetate-malate shunt (1):
Lsat_1_v5_gn_1_43980

MapMan bin: Lipid metabolism > lipid degradation > fatty acid degradation > glyoxylate cycle
Identifier: 5.7.3.6
Parent bin: Lipid metabolism > lipid degradation > fatty acid degradation
Child terms with annotated genes: Lipid metabolism > lipid degradation > fatty acid degradation > glyoxylate cycle > citrate synthase (1); Lipid metabolism > lipid degradation > fatty acid degradation > glyoxylate cycle > aconitase (3); Lipid metabolism > lipid degradation > fatty acid degradation > glyoxylate cycle > isocitrate lyase (1); Lipid metabolism > lipid degradation > fatty acid degradation > glyoxylate cycle > malate synthase (1); Lipid metabolism > lipid degradation > fatty acid degradation > glyoxylate cycle > peroxisomal NAD-dependent malate dehydrogenase (2); Lipid metabolism > lipid degradation > fatty acid degradation > glyoxylate cycle > acetate-malate shunt (1)
